L-homoserine biosynthesis

Organism: Eucalyptus grandis
Source: EgrandisCyc enzyme list, placed on PMN pathways by enzyme name (computationally predicted pathway/genome database)

Identifier: HOMOSERSYN-PWY
Pathway class: Other Amino Acid Biosynthesis
Part of: superpathway of L-threonine biosynthesis; superpathway of L-isoleucine biosynthesis I; superpathway of L-lysine, L-threonine and L-methionine biosynthesis II
Linked pathways: L-homoserine -> L-methionine biosynthesis I -> L-threonine biosynthesis; L-homoserine -> L-threonine biosynthesis -> L-methionine biosynthesis I; L-aspartate -> L-aspartate biosynthesis
Evidence in the reference record: experimental

Summary (from the reference record of this pathway):
General Background: The amino-acid L-aspartate is central to the synthesis of several other amino-acids (see superpathway of lysine, threonine and methionine biosynthesis II), amongst those are L-threonine and L-methionine. Both of these compounds are synthesized from L-homoserine via O-phospho-L-homoserine. The pathway presented here shows the conversion of L-aspartate into O-phospho-L-homoserine. Although this pathway is composed of three catalytic steps, in bacteria and plant, the first (EC 2.7.2.4) and third (EC 1.1.1.3) of these steps are catalyzed by a multifunctional enzyme [PMID 16216875].

Reaction steps:
1. L-aspartate + ATP => L-aspartyl-4-phosphate + ADP (EC 2.7.2.4; ASPARTATEKIN-RXN)
   enzyme: aspartate kinase, encoded by Eucgr.F02952, Eucgr.I01605
2. L-aspartyl-4-phosphate + NADPH + H+ <=> L-aspartate 4-semialdehyde + phosphate + NADP+ (EC 1.2.1.11; ASPARTATE-SEMIALDEHYDE-DEHYDROGENASE-RXN)
   enzyme: aspartate-semialdehyde dehydrogenase, encoded by Eucgr.B03437
3. L-aspartate 4-semialdehyde + NAD(P)H + H+ => L-homoserine + NAD(P)+ (EC 1.1.1.3; HOMOSERDEHYDROG-RXN)
   enzyme: homoserine dehydrogenase, encoded by Eucgr.F02952, Eucgr.J00623

Genes (4): Eucgr.F02952, Eucgr.I01605, Eucgr.B03437, Eucgr.J00623
